676736794 targets
Sisymbrium irio, PlantRegMap

Method: promoter motif matches that lie in conserved elements or pass the FunTFBS conservation filter

Targets with a functional binding site (FunTFBS) (49):
676709918 676711026 676717956 676718178 676724576 676725850 676727432 676728272 676729668 676730442 676730650 676731336 676732452 676732802 676733108 676734588 676735546 676737506 676737602 676738496 676740092 676743232 676743384 676744494 676744666
676748540 676749584 676749640 676752542 676752900 676753504 676755000 676759744 676761566 676762572 676762622 676764918 676765436 676768574 676775160 676776942 676779084 676780888 676785598 676785706 676788248 676789196 676792402 676793448

Targets with a motif in a conserved element (285):
676781452, 676709574, 676718160, 676789260, 676786624, 676723660, 676725570, 676753682, 676747742, 676724234, 676791054, 676733604, 676765376, 676735772, 676720590, 676718212, 676727530, 676729726, 676713206, 676788882, 676734848, 676739846, 676737088, 676712358, 676781422,
676723096, 676768092, 676760700, 676744286, 676733160, 676725532, 676794968, 676725634, 676751386, 676712748, 676728270, 676731254, 676747432, 676762936, 676777130, 676773828, 676737462, 676760358, 676744376, 676742946, 676758726, 676761652, 676760628, 676725786, 676717114,
676757432, 676759962, 676788256, 676748296, 676724178, 676723150, 676712664, 676721362, 676753290, 676723424, 676743916, 676737720, 676754274, 676765108, 676743982, 676750044, 676733244, 676758384, 676765082, 676792308, 676731014, 676714652, 676730250, 676765430, 676758482,
676727644, 676713086, 676732020, 676732782, 676771772, 676756776, 676714174, 676784664, 676721158, 676756004, 676732578, 676794072, 676791084, 676760014, 676795030, 676744858, 676734462, 676749576, 676727100, 676769158, 676748922, 676722980, 676730024, 676780706, 676781486,
676792912, 676727350, 676748504, 676762968, 676713998, 676765428, 676754378, 676758514, 676783820, 676722978, 676729724, 676771150, 676729826, 676725534, 676720918, 676731760, 676772506, 676729074, 676789676, 676792330, 676731252, 676789144, 676749340, 676760790, 676784594,
676725540, 676767820, 676766546, 676772150, 676714948, 676734710, 676784154, 676773170, 676758638, 676714656, 676789644, 676743980, 676716594, 676749818, 676789322, 676789872, 676776702, 676789646, 676775212, 676759740, 676721634, 676780810, 676784498, 676743550, 676765084,
676756698, 676750270, 676727532, 676763704, 676770578, 676747188, 676738420, 676765052, 676772066, 676745984, 676720580, 676724758, 676727174, 676720756, 676741350, 676748124, 676723726, 676729910, 676708092, 676709716, 676737480, 676714866, 676776696, 676717988, 676780252,
676752170, 676769318, 676786076, 676714930, 676738908, 676760626, 676741770, 676726968, 676732064, 676774840, 676780922, 676734678, 676754814, 676717562, 676720980, 676755680, 676720460, 676757118, 676710926, 676720812, 676728738, 676786836, 676728518, 676765646, 676760560,
676707850, 676765106, 676715626, 676743020, 676717432, 676717450, 676746544, 676764948, 676763666, 676789394, 676780710, 676720490, 676789072, 676755268, 676728570, 676720406, 676760898, 676743372, 676749536, 676712712, 676746060, 676759798, 676792322, 676782712, 676760360,
676707866, 676725946, 676744248, 676720652, 676718960, 676735124, 676786102, 676793018, 676773224, 676741442, 676708804, 676739582, 676731040, 676735526, 676765168, 676714972, 676725462, 676721420, 676726678, 676788144, 676763630, 676738642, 676780122, 676739396, 676749298,
676760068, 676729274, 676722142, 676781024, 676715066, 676729098, 676784716, 676736916, 676753386, 676727420, 676734932, 676711304, 676737854, 676780120, 676771152, 676731196, 676731468, 676716508, 676726986, 676751636, 676716708, 676736130, 676745160, 676731038, 676732066,
676740352, 676765432, 676745178, 676787894, 676766198, 676720450, 676735046, 676708386, 676753464, 676739358
